A KEGG organism pathway
Organism: Rhodoluna lacicola (Prokaryotes > Bacteria > Actinomycetota > Rhodoluna)
Derived from the reference map by orthology, which does not show that the pathway is active here.

## Reactions
  L-Alanine <=> D-Alanine (R00401, EC 5.1.1.1). Catalysed by alanine racemase: Rhola_00012040.
  D-Alanine => D-Alanyl-D-alanine. ATP + 2 D-Alanine <=> ADP + Orthophosphate + D-Alanyl-D-alanine (R01150, EC 6.3.2.4). Catalysed by D-alanine-D-alanine ligase: Rhola_00010610, Rhola_00014000.
  D-Glutamine => D-Glutamate. D-Glutamine + H2O <=> D-Glutamate + Ammonia (R01579, EC 3.5.1.2). Catalysed by phosphoribosylformylglycinamidine synthase subunit PurQ / glutaminase: Rhola_00001240.
  D-Glutamate => UDP-N-acetylmuramoyl-L-alanyl-D-glutamate. ATP + UDP-N-acetylmuramoyl-L-alanine + D-Glutamate <=> ADP + Orthophosphate + UDP-N-acetylmuramoyl-L-alanyl-D-glutamate (R02783, EC 6.3.2.9). Catalysed by UDP-N-acetylmuramoylalanine--D-glutamate ligase: Rhola_00008610.
  L-Glutamate <=> D-Glutamate (R00260, EC 5.1.1.3). Catalysed by glutamate racemase: Rhola_00004030.
  LL-2,6-Diaminoheptanedioate <=> meso-2,6-Diaminoheptanedioate (R02735, EC 5.1.1.7). Catalysed by diaminopimelate epimerase: Rhola_00004810.
  meso-2,6-Diaminoheptanedioate => L-Lysine. meso-2,6-Diaminoheptanedioate <=> L-Lysine + CO2 (R00451, EC 4.1.1.20). Catalysed by diaminopimelate decarboxylase: Rhola_00004100.

The pathway described above: D-Amino acid metabolism - Rhodoluna lacicola
KEGG pathway rla00470
Class: Metabolism > Metabolism of other amino acids
